Nucleotide interconversion in Gabonibacter massiliensis DSM 101039
Subsystem of AGORA2 Gabonibacter massiliensis DSM 101039, a genome-scale metabolic model of Gabonibacter massiliensis DSM 101039, version 2.01. It holds 52 reactions and 33 genes.
Reactions are grouped by the subsystem they have in other AGORA2 strains.

1. 2,3-Cyclic UMP 3-nucleotidohydrolase (23PDE2), EC 3.1.4.16
   2,3-cyclic UMP(1-) + H2O -> 3-UMP(2-) + H+  (cytoplasm)
   Genes: BN3283_RS08810

2. 2,3-Cyclic CMP 3-nucleotidohydrolase (23PDE4), EC 3.1.4.16
   2,3-Cyclic CMP + H2O -> 3-cmp + H+  (cytoplasm)
   Genes: BN3283_RS08810

3. 2,3-Cyclic AMP 3-nucleotidohydrolase (23PDE7), EC 3.1.4.16
   2,3-Cyclic AMP + H2O -> 3-AMP(2-) + H+  (cytoplasm)
   Genes: BN3283_RS08810

4. 2,3-Cyclic GMP 3-nucleotidohydrolase (23PDE9), EC 3.1.4.16
   2,3-Cyclic GMP + H2O -> 3-GMP + H+  (cytoplasm)
   Genes: BN3283_RS08810

5. Adenylate Kinase (ADK1), EC 2.7.4.3
   AMP + ATP <-> 2 ADP  (cytoplasm)
   Genes: BN3283_RS05850

6. Adenylate Cyclase (ADNCYC), EC 4.6.1.1
   ATP -> 3,5-cyclic AMP(1-) + Diphosphate  (cytoplasm)
   Genes: BN3283_RS05565

7. AMP nucleosidase (AMPN), EC 3.2.2.4
   AMP + H2O -> Adenine + alpha-D-Ribose 5-phosphate  (cytoplasm)
   Genes: BN3283_RS08600

8. adenine deaminase (ADD), EC 3.5.4.2
   Adenine + H2O + H+ -> Hypoxanthine + Ammonium  (cytoplasm)
   Genes: BN3283_RS12605

9. Purine-Nucleoside Phosphorylase (Adenosine) (PUNP1), EC 2.4.2.1
   Adenosine + phosphate <-> Adenine + alpha-D-Ribose 1-phosphate  (cytoplasm)
   Genes: BN3283_RS09115 or BN3283_RS10685

10. Purine-Nucleoside Phosphorylase (Xanthosine) (PUNP7), EC 2.4.2.-, 2.4.2.1
   phosphate + xanthosine <-> alpha-D-Ribose 1-phosphate + Xanthine  (cytoplasm)
   Genes: BN3283_RS09115 or BN3283_RS10685

11. 3, 5-Bisphosphate Nucleotidase (BPNT), EC 3.1.3.7, 3.1.3.97
   H2O + adenosine 3,5-bismonophosphate(4-) -> AMP + phosphate  (cytoplasm)
   Genes: BN3283_RS10840

12. CTP Synthase (NH3) (CTPS1), EC 6.3.4.2
   ATP + Ammonium + UTP -> ADP + CTP + 2 H+ + phosphate  (cytoplasm)
   Genes: BN3283_RS09300

13. Nucleoside triphosphate pyrophosphorylase (ctp) (NTPP4), EC 3.6.1.65, 3.6.1.8, 3.6.1.9
   CTP + H2O -> CMP + H+ + Diphosphate  (cytoplasm)
   Genes: BN3283_RS04335

14. ribonucleoside-triphosphate reductase (CTP) (RNTR3), EC 1.17.4.2
   CTP + Reduced thioredoxin -> dCTP + H2O + Oxidized thioredoxin  (cytoplasm)
   Genes: BN3283_RS13595

15. ATPcytidine 5-Phosphotransferase (CYTDK1), EC 2.7.1.213, 2.7.1.48
   ATP + Cytidine -> ADP + CMP + H+  (cytoplasm)
   Genes: BN3283_RS01490

16. cytidine kinase (GTP) (CYTDK2), EC 2.7.1.213, 2.7.1.48
   Cytidine + GTP -> CMP + GDP + H+  (cytoplasm)
   Genes: BN3283_RS01490

17. ITPcytidine 5-phosphotransferase (CYTDK3), EC 2.7.4.14
   Cytidine + ITP(3-) -> CMP + H+ + IDP(3-)  (cytoplasm)
   Genes: BN3283_RS01490

18. UTPcytidine 5-phosphotransferase (CYTDK4), EC 2.7.1.48
   Cytidine + UTP -> CMP + H+ + UDP  (cytoplasm)
   Genes: BN3283_RS01490

19. Cytidylate Kinase (CMP) (CYTK1), EC 2.7.4.14, 2.7.4.25
   ATP + CMP <-> ADP + CDP  (cytoplasm)
   Genes: BN3283_RS00335 or BN3283_RS14135

20. Cytidylate Kinase (dCMP) (CYTK2), EC 2.7.4.13, 2.7.4.14, 2.7.4.25
   ATP + dCMP <-> ADP + dCDP  (cytoplasm)
   Genes: BN3283_RS14135 or BN3283_RS00335

21. Deoxyuridine Kinase (ATP:Deoxyuridine) (DURIK1), EC 2.7.1.145, 2.7.1.21
   ATP + Deoxyuridine -> ADP + dUMP + H+  (cytoplasm)
   Genes: BN3283_RS05030

22. Thymidylate Synthase (TMDS), EC 2.1.1.45
   dUMP + 5,10-Methylenetetrahydrofolate -> 7,8-Dihydrofolate + dTMP  (cytoplasm)
   Genes: BN3283_RS08695

23. DTMP Kinase (DTMPK), EC 2.7.4.12, 2.7.4.13, 2.7.4.9
   ATP + dTMP -> ADP + dTDP  (cytoplasm)

24. Nucleoside-Diphosphate Kinase (ATP:dTDP) (NDPK4), EC 2.7.4.6
   ATP + dTDP <-> ADP + dTTP  (cytoplasm)

25. Nucleoside triphosphate pyrophosphorylase (dttp) (NTPP7), EC 3.6.1.19
   dTTP + H2O -> dTMP + H+ + Diphosphate  (cytoplasm)
   Genes: BN3283_RS04335

26. Deoxyuridine Phosphorylase (DURIPP), EC 2.4.2.1, 2.4.2.2, 2.4.2.3, 2.4.2.4
   Deoxyuridine + phosphate <-> 2-Deoxy-D-ribose 1-phosphate + uracil  (cytoplasm)
   Genes: BN3283_RS10685 or BN3283_RS09115

27. 5-Nucleotidase (dAMP) (NTD6), EC 3.1.3.5, 3.1.3.89
   dAMP(2-) + H2O -> 2-deoxyadenosine + phosphate  (cytoplasm)
   Genes: BN3283_RS01255 or BN3283_RS08810

28. 5-Nucleotidase (AMP) (NTD7), EC 3.1.3.5
   AMP + H2O -> Adenosine + phosphate  (cytoplasm)
   Genes: BN3283_RS01255 or BN3283_RS08810

29. nucleoside-triphosphatase (GTP) (NTP3), EC 3.6.1.15, 3.6.1.5, 3.6.5.1
   GTP + H2O -> GDP + H+ + phosphate  (cytoplasm)
   Genes: BN3283_RS13215

30. Nucleoside Triphosphate Pyrophosphorylase (dITP) (NTPP10), EC 3.6.1.-, 3.6.1.66
   dITP(4-) + H2O -> 2-deoxyinosine 5-phosphate(2-) + H+ + Diphosphate  (cytoplasm)
   Genes: BN3283_RS13210

31. Nucleoside Triphosphate Pyrophosphorylase (XTP) (NTPP11), EC 3.6.1.19
   H2O + XTP -> H+ + Diphosphate + Xanthosine 5-phosphate  (cytoplasm)
   Genes: BN3283_RS13210

32. GMP Synthase (GMPS2), EC 6.3.5.2
   ATP + L-glutamine + H2O + Xanthosine 5-phosphate -> AMP + L-glutamate + GMP + 2 H+ + Diphosphate  (cytoplasm)
   Genes: BN3283_RS07265 or BN3283_RS06690 or BN3283_RS06690

33. guanylate kinase (GMPdATP) (GK2), EC 2.7.4.8
   dATP + GMP <-> dADP + GDP  (cytoplasm)

34. ATP:AMP Phosphotransferase Ec:2.7.4.11 (r0345)
   ATP + dAMP(2-) <-> ADP + dADP  (cytoplasm)
   Genes: BN3283_RS05850

35. 5-Nucleotidase (GMP) (NTD9), EC 3.1.3.5
   GMP + H2O -> Guanosine + phosphate  (cytoplasm)
   Genes: BN3283_RS01255 or BN3283_RS08810

36. 5-Nucleotidase (XMP) (NTD10), EC 3.1.3.5
   H2O + Xanthosine 5-phosphate -> phosphate + xanthosine  (cytoplasm)
   Genes: BN3283_RS08810 or BN3283_RS01255

37. Nucleoside triphosphate pyrophosphorylase (atp) (NTPP6), EC 3.6.1.8, 3.6.1.9
   ATP + H2O -> AMP + H+ + Diphosphate  (cytoplasm)
   Genes: BN3283_RS04335

38. Nucleoside triphosphate pyrophosphorylase (utp) (NTPP8), EC 3.6.1.8, 3.6.1.9
   H2O + UTP -> H+ + Diphosphate + UMP  (cytoplasm)
   Genes: BN3283_RS04335

39. UMP Kinase (UMPK), EC 2.7.4.14, 2.7.4.22, 2.7.4.4
   ATP + UMP <-> ADP + UDP  (cytoplasm)
   Genes: BN3283_RS12745

40. Nucleoside Triphosphate Pyrophosphorylase (ITP) (NTPP9), EC 3.6.1.-, 3.6.1.8, 3.6.1.9
   H2O + ITP(3-) -> H+ + IMP + Diphosphate  (cytoplasm)
   Genes: BN3283_RS13210

41. Adenylosuccinate Synthase (ADSS), EC 6.3.4.4
   L-aspartate + GTP + IMP -> N6-(1,2-Dicarboxyethyl)-AMP + GDP + 2 H+ + phosphate  (cytoplasm)
   Genes: BN3283_RS08240

42. IMP Dehydrogenase (IMPD), EC 1.1.1.205
   H2O + IMP + NAD+ -> H+ + NADH + Xanthosine 5-phosphate  (cytoplasm)
   Genes: BN3283_RS06075

43. guanosine-3,5-bis(diphosphate) 3-diphosphatase (PPGPPDP), EC 3.1.7.2
   H2O + Guanosine 3,5-bis(diphosphate) -> GDP + Diphosphate  (cytoplasm)
   Genes: BN3283_RS08250

44. Ribonucleoside-Diphosphate Reductase (GDP) (RNDR2), EC 1.17.4.1
   GDP + Reduced thioredoxin -> dGDP + H2O + Oxidized thioredoxin  (cytoplasm)
   Genes: BN3283_RS06115 or BN3283_RS09375 or BN3283_RS13835 or BN3283_RS08085 or BN3283_RS10755 or BN3283_RS03540 or BN3283_RS12200

45. ribonucleoside-triphosphate reductase (ATP) (RNTR1), EC 1.17.4.2
   ATP + Reduced thioredoxin -> dATP + H2O + Oxidized thioredoxin  (cytoplasm)
   Genes: BN3283_RS13595

46. ribonucleoside-triphosphate reductase (GTP) (RNTR2), EC 1.17.4.2
   GTP + Reduced thioredoxin -> dGTP + H2O + Oxidized thioredoxin  (cytoplasm)
   Genes: BN3283_RS13595

47. Nucleoside triphosphate pyrophosphorylase (dgtp) (NTPP1), EC 3.6.1.-, 3.6.1.19, 3.6.1.9
   dGTP + H2O -> dGMP + H+ + Diphosphate  (cytoplasm)
   Genes: BN3283_RS04335

48. 5-Nucleotidase (dGMP) (NTD8), EC 3.1.3.5, 3.1.3.89
   dGMP + H2O -> Deoxyguanosine + phosphate  (cytoplasm)
   Genes: BN3283_RS08810 or BN3283_RS01255

49. Nucleoside triphosphate tripolyhydrolase (NTPTP1), EC 3.1.5.1
   dGTP + H2O -> Deoxyguanosine + triphosphate(5-)  (cytoplasm)
   Genes: BN3283_RS00160

50. adenylate kinase (Inorganic triphosphate) (ADK2), EC 2.7.4.3
   AMP + triphosphate(5-) <-> ADP + Diphosphate  (cytoplasm)
   Genes: BN3283_RS05850

51. ribonucleoside-triphosphate reductase (UTP) (RNTR4), EC 1.17.4.2
   Reduced thioredoxin + UTP -> dUTP + H2O + Oxidized thioredoxin  (cytoplasm)
   Genes: BN3283_RS13595

52. Thymidine Kinase (ATP:Thymidine) (TMDK1), EC 2.7.1.145, 2.7.1.21
   ATP + Thymidine -> ADP + dTMP + H+  (cytoplasm)
   Genes: BN3283_RS05030